Organism: Nymphaea colorata

Inferred computationally, by protein orthology, from the curated rice pathway; names of forms and residue numbers follow that pathway's proteins.

Steps in order:

Reaction 1: Glycerol kinase
Equation: ATP + Glycerol → ADP + G3P
Takes place in: cytosol
Catalyst: glycerol kinase, glycerol kinase activity (EC 2.7.1.30)
Where:
  G3P = sn-glycerol 3-phosphate(2-)
  glycerol kinase = any of NC4G0152780, NC4G0052690
Followed by: step 2

Reaction 2: Glycerol-3-phosphate dehydrogenase
Equation: G3P + ubiquinone → DHAP + ubiquinol
Takes place in: cytosol
Catalyst: NC4G0021030, glycerol-3-phosphate dehydrogenase (quinone) activity (EC 1.1.5.3)
Where:
  ubiquinone = ubiquinones
  DHAP = glycerone phosphate(2-)

Participating genes (3): NC4G0021030, NC4G0052690, NC4G0152780

Name of the pathway: Glycerol degradation I
Plant Reactome R-NCO-1119321; GO: glycerol catabolic process (GO:0019563)

Parent pathway: Carbohydrate metabolism